A KEGG organism pathway
Organism: Candidatus Reidiella endopervernicosa (Prokaryotes > Bacteria > other Gammaproteobacteria > Reidiella)
The steps and any description are KEGG's general ones. This genome's genes are matched to them by orthology.

Reactions
- L-Tyrosine <=> 3-(4-Hydroxyphenyl)pyruvate. L-Tyrosine + 2-Oxoglutarate <=> 3-(4-Hydroxyphenyl)pyruvate + L-Glutamate (R00734, EC 2.6.1.1, 2.6.1.9). Catalysed by aspartate aminotransferase: HUE57_10510; histidinol-phosphate aminotransferase: HUE57_07640, HUE57_10450.
- Prephenate => 3-(4-Hydroxyphenyl)pyruvate. Prephenate + NAD+ <=> 3-(4-Hydroxyphenyl)pyruvate + CO2 + NADH + H+ (R01728, EC 1.3.1.12). Catalysed by prephenate dehydrogenase: HUE57_10460.

This pathway is Novobiocin biosynthesis - Candidatus Reidiella endopervernicosa.
KEGG pathway rev00401
Class: Metabolism > Biosynthesis of other secondary metabolites
